One subsystem of EMBL GEMs Salimicrobium halophilum DSM 4771, a genome-scale metabolic model of Salimicrobium halophilum DSM 4771: 108 reactions and 12 genes.
The model file names no subsystems; reactions are grouped by the subsystem or pathway that their identifiers have in BiGG, VMH, KEGG or MetaCyc, so a group may be only a fragment of its pathway.

reaction | equation | compartment | EC | gene rule | PMID
Acyl-(acyl carrier protein):phosphate acyltransferase (C12:0) | Dodecanoyl-ACP (n-C12:0ACP) + H+ + Phosphate → Acyl carrier protein + Dodecanoly-phosphate (n-C12:0) | cytosol | - | WP_093191790.1 | -
Acyl-phosphate:glycerol-3-phosphate acyltransferase (C12:0) | Dodecanoly-phosphate (n-C12:0) + Glycerol 3-phosphate → 1-dodecanoyl-sn-glycerol 3-phosphate + H+ + Phosphate | cytosol | - | WP_093191425.1 | -
1-tetradecanoyl-sn-glycerol 3-phosphate O-acyltransferase (n-C12:0) | 1-dodecanoyl-sn-glycerol 3-phosphate + Dodecanoyl-ACP (n-C12:0ACP) → Acyl carrier protein + 1,2-didodecanoyl-sn-glycerol 3-phosphate | cytosol | 2.3.1.51 | - | -
CDP-diacylglycerol synthetase (n-C12:0) | CTP + H+ + 1,2-didodecanoyl-sn-glycerol 3-phosphate → CDP-1,2-didodecanoylglycerol + Diphosphate | cytosol | 2.7.7.41 | WP_093194411.1 | -
Phosphatidylglycerol synthase (n-C12:0) | CDP-1,2-didodecanoylglycerol + Glycerol 3-phosphate → CMP + H+ + Phosphatidylglycerophosphate (didodecanoyl, n-C12:0) | cytosol | 2.7.8.5 | - | -
Acylphosphatase (C12:0) | Dodecanoly-phosphate (n-C12:0) + H2O → Dodecanoate (n-C12:0) + 2 H+ + Phosphate | cytosol | - | WP_093191378.1 | -
2-acyl-glycerophospho-ethanolamine acyltransferase (n-C12:0) | 2-Acyl-sn-glycero-3-phosphoethanolamine (n-C12:0) + ATP + Dodecanoate (n-C12:0) → AMP + Phosphatidylethanolamine (didodecanoyl, n-C12:0) + Diphosphate | cytosol | - | WP_093192220.1 | -
2-acyl-glycerophospho-glycerol acyltransferase (n-C12:0) | 2-Acyl-sn-glycero-3-phosphoglycerol (n-C12:0) + ATP + Dodecanoate (n-C12:0) → AMP + Phosphatidylglycerol (didodecanoyl, n-C12:0) + Diphosphate | cytosol | - | WP_093192220.1 | -
Acyl-(acyl carrier protein):phosphate acyltransferase (C14:0) | H+ + Myristoyl-ACP (n-C14:0ACP) + Phosphate → Acyl carrier protein + Tetradecanoyl-phosphate (n-C14:0) | cytosol | - | WP_093191790.1 | -
Acyl-phosphate:glycerol-3-phosphate acyltransferase (C14:0) | Glycerol 3-phosphate + Tetradecanoyl-phosphate (n-C14:0) → 1-tetradecanoyl-sn-glycerol 3-phosphate + H+ + Phosphate | cytosol | - | WP_093191425.1 | -
1-tetradecanoyl-sn-glycerol 3-phosphate O-acyltransferase (n-C14:0) | 1-tetradecanoyl-sn-glycerol 3-phosphate + Myristoyl-ACP (n-C14:0ACP) → Acyl carrier protein + 1,2-ditetradecanoyl-sn-glycerol 3-phosphate | cytosol | 2.3.1.51 | - | -
CDP-diacylglycerol synthetase (n-C14:0) | CTP + H+ + 1,2-ditetradecanoyl-sn-glycerol 3-phosphate → CDP-1,2-ditetradecanoylglycerol + Diphosphate | cytosol | 2.7.7.41 | WP_093194411.1 | -
Phosphatidylglycerol synthase (n-C14:0) | CDP-1,2-ditetradecanoylglycerol + Glycerol 3-phosphate → CMP + H+ + Phosphatidylglycerophosphate (ditetradecanoyl, n-C14:0) | cytosol | - | - | -
Acylphosphatase (C14:0) | H2O + Tetradecanoyl-phosphate (n-C14:0) → 2 H+ + Phosphate + Tetradecanoate (n-C14:0) | cytosol | - | WP_093191378.1 | -
2-acyl-glycerophospho-ethanolamine acyltransferase (n-C14:0) | 2-Acyl-sn-glycero-3-phosphoethanolamine (n-C14:0) + ATP + Tetradecanoate (n-C14:0) → AMP + Phosphatidylethanolamine (ditetradecanoyl, n-C14:0) + Diphosphate | cytosol | - | WP_093192220.1 | -
2-acyl-glycerophospho-glycerol acyltransferase (n-C14:0) | 2-Acyl-sn-glycero-3-phosphoglycerol (n-C14:0) + ATP + Tetradecanoate (n-C14:0) → AMP + Phosphatidylglycerol (ditetradecanoyl, n-C14:0) + Diphosphate | cytosol | - | WP_093192220.1 | -
Acyl-(acyl carrier protein):phosphate acyltransferase (C14:1) | H+ + Phosphate + Cis-tetradec-7-enoyl-[acyl-carrier protein] (n-C14:1) → Acyl carrier protein + Tetradecanoyl-phosphate (n-C14:1) | cytosol | - | WP_093191790.1 | -
Acylphosphatase (C14:1) | H2O + Tetradecanoyl-phosphate (n-C14:1) → 2 H+ + Phosphate + Tetradecenoate (n-C14:1) | cytosol | - | WP_093191378.1 | -
2-acyl-glycerophospho-ethanolamine acyltransferase (n-C14:1) | 2-Acyl-sn-glycero-3-phosphoethanolamine (n-C14:1) + ATP + Tetradecenoate (n-C14:1) → AMP + Phosphatidylethanolamine (ditetradec-7-enoyl, n-C14:1) + Diphosphate | cytosol | - | WP_093192220.1 | -
2-acyl-glycerophospho-glycerol acyltransferase (n-C14:1) | 2-Acyl-sn-glycero-3-phosphoglycerol (n-C14:1) + ATP + Tetradecenoate (n-C14:1) → AMP + Phosphatidylglycerol (ditetradec-7-enoyl, n-C14:1) + Diphosphate | cytosol | - | WP_093192220.1 | -
Acyl-(acyl carrier protein):phosphate acyltransferase (C16:0) | H+ + Palmitoyl-ACP (n-C16:0ACP) + Phosphate → Acyl carrier protein + Hexadecanoyl-phosphate (n-C16:0) | cytosol | - | WP_093191790.1 | -
Acyl-phosphate:glycerol-3-phosphate acyltransferase (C16:0) | Glycerol 3-phosphate + Hexadecanoyl-phosphate (n-C16:0) → 1-hexadecanoyl-sn-glycerol 3-phosphate + H+ + Phosphate | cytosol | - | WP_093191425.1 | -
1-hexadecanoyl-sn-glycerol 3-phosphate O-acyltransferase (n-C16:0) | 1-hexadecanoyl-sn-glycerol 3-phosphate + Palmitoyl-ACP (n-C16:0ACP) → Acyl carrier protein + 1,2-dihexadecanoyl-sn-glycerol 3-phosphate | cytosol | 2.3.1.51 | WP_093191200.1 | -
CDP-diacylglycerol synthetase (n-C16:0) | CTP + H+ + 1,2-dihexadecanoyl-sn-glycerol 3-phosphate → CDP-1,2-dihexadecanoylglycerol + Diphosphate | cytosol | 2.7.7.41 | WP_093194411.1 | -
CDPPT160 | CDP-1,2-dihexadecanoylglycerol + Myo-Inositol → CMP + H+ + Phosphatidyl 1D myo inositol | cytosol | - | - | -
Phosphatidylserine syntase (n-C16:0) | CDP-1,2-dihexadecanoylglycerol + L-Serine → CMP + H+ + Phosphatidylserine (dihexadecanoyl, n-C16:0) | cytosol | 2.7.8.8 | - | -
Phosphatidylserine decarboxylase (n-C16:0) | H+ + Phosphatidylserine (dihexadecanoyl, n-C16:0) → CO2 + Phosphatidylethanolamine (dihexadecanoyl, n-C16:0) | cytosol | 4.1.1.65 | - | -
Acylphosphatase (C16:0) | H2O + Hexadecanoyl-phosphate (n-C16:0) → 2 H+ + Hexadecanoate (n-C16:0) + Phosphate | cytosol | - | WP_093191378.1 | -
2-acyl-glycerophospho-ethanolamine acyltransferase (n-C16:0) | 2-Acyl-sn-glycero-3-phosphoethanolamine (n-C16:0) + ATP + Hexadecanoate (n-C16:0) → AMP + Phosphatidylethanolamine (dihexadecanoyl, n-C16:0) + Diphosphate | cytosol | 2.3.1.40 | WP_093192220.1 | -
2-acyl-glycerophospho-glycerol acyltransferase (n-C16:0) | 2-Acyl-sn-glycero-3-phosphoglycerol (n-C16:0) + ATP + Hexadecanoate (n-C16:0) → AMP + Phosphatidylglycerol (dihexadecanoyl, n-C16:0) + Diphosphate | cytosol | - | WP_093192220.1 | -
Acyl-(acyl carrier protein):phosphate acyltransferase (C16:1) | H+ + Cis-hexadec-9-enoyl-[acyl-carrier protein] (n-C16:1) + Phosphate → Acyl carrier protein + Hexadecanoyl-phosphate (n-C16:1) | cytosol | - | WP_093191790.1 | -
Acyl-phosphate:glycerol-3-phosphate acyltransferase (C16:1) | Glycerol 3-phosphate + Hexadecanoyl-phosphate (n-C16:1) → 1-hexadec-9-enoyl-sn-glycerol 3-phosphate + H+ + Phosphate | cytosol | - | WP_093191425.1 | -
1-hexadec-7-enoyl-sn-glycerol 3-phosphate O-acyltransferase (n-C16:1) | 1-hexadec-9-enoyl-sn-glycerol 3-phosphate + Cis-hexadec-9-enoyl-[acyl-carrier protein] (n-C16:1) → Acyl carrier protein + 1,2-dihexadec-9-enoyl-sn-glycerol 3-phosphate | cytosol | 2.3.1.51 | WP_093191200.1 | -
CDP-diacylglycerol synthetase (n-C16:1) | CTP + H+ + 1,2-dihexadec-9-enoyl-sn-glycerol 3-phosphate → CDP-1,2-dihexadec-9-enoylglycerol + Diphosphate | cytosol | 2.7.7.41 | WP_093194411.1 | -
Phosphatidylglycerol synthase (n-C16:1) | CDP-1,2-dihexadec-9-enoylglycerol + Glycerol 3-phosphate → CMP + H+ + Phosphatidylglycerophosphate (dihexadec-9-enoyl, n-C16:1) | cytosol | 2.7.8.5 | - | -
Acylphosphatase (C16:1) | H2O + Hexadecanoyl-phosphate (n-C16:1) → 2 H+ + Hexadecenoate (n-C16:1) + Phosphate | cytosol | - | WP_093191378.1 | -
2-acyl-glycerophospho-ethanolamine acyltransferase (n-C16:1) | 2-Acyl-sn-glycero-3-phosphoethanolamine (n-C16:1) + ATP + Hexadecenoate (n-C16:1) → AMP + Phosphatidylethanolamine (dihexadec-9enoyl, n-C16:1) + Diphosphate | cytosol | - | WP_093192220.1 | -
2-acyl-glycerophospho-glycerol acyltransferase (n-C16:1) | 2-Acyl-sn-glycero-3-phosphoglycerol (n-C16:1) + ATP + Hexadecenoate (n-C16:1) → AMP + Phosphatidylglycerol (dihexadec-9-enoyl, n-C16:1) + Diphosphate | cytosol | - | WP_093192220.1 | -
Acyl-(acyl carrier protein):phosphate acyltransferase (C18:0) | H+ + Octadecanoyl-ACP (n-C18:0ACP) + Phosphate → Acyl carrier protein + Octadecanoyl-phosphate (n-C18:0) | cytosol | - | WP_093191790.1 | -
Acyl-phosphate:glycerol-3-phosphate acyltransferase (C18:0) | Glycerol 3-phosphate + Octadecanoyl-phosphate (n-C18:0) → 1-octadecanoyl-sn-glycerol 3-phosphate + H+ + Phosphate | cytosol | - | WP_093191425.1 | -
1-octadecanoyl-sn-glycerol 3-phosphate O-acyltransferase (n-C18:0) | 1-octadecanoyl-sn-glycerol 3-phosphate + Octadecanoyl-ACP (n-C18:0ACP) → Acyl carrier protein + 1,2-dioctadecanoyl-sn-glycerol 3-phosphate | cytosol | 2.3.1.51 | WP_093191200.1 | -
CDP-diacylglycerol synthetase (n-C18:0) | CTP + H+ + 1,2-dioctadecanoyl-sn-glycerol 3-phosphate → CDP-1,2-dioctadecanoylglycerol + Diphosphate | cytosol | 2.7.7.41 | WP_093194411.1 | -
Phosphatidylglycerol synthase (n-C18:0) | CDP-1,2-dioctadecanoylglycerol + Glycerol 3-phosphate → CMP + H+ + Phosphatidylglycerophosphate (dioctadecanoyl, n-C18:0) | cytosol | 2.7.8.5 | - | -
Phosphatidylserine syntase (n-C18:0) | CDP-1,2-dioctadecanoylglycerol + L-Serine → CMP + H+ + Phosphatidylserine (dioctadecanoyl, n-C18:0) | cytosol | 2.7.8.8 | - | -
Phosphatidylserine decarboxylase (n-C18:0) | H+ + Phosphatidylserine (dioctadecanoyl, n-C18:0) → CO2 + Phosphatidylethanolamine (dioctadecanoyl, n-C18:0) | cytosol | 4.1.1.65 | - | -
Acylphosphatase (C18:0) | H2O + Octadecanoyl-phosphate (n-C18:0) → 2 H+ + Octadecanoate (n-C18:0) + Phosphate | cytosol | - | WP_093191378.1 | -
2-acyl-glycerophospho-ethanolamine acyltransferase (n-C18:0) | 2-Acyl-sn-glycero-3-phosphoethanolamine (n-C18:0) + ATP + Octadecanoate (n-C18:0) → AMP + Phosphatidylethanolamine (dioctadecanoyl, n-C18:0) + Diphosphate | cytosol | 2.3.1.40 | WP_093192220.1 | -
2-acyl-glycerophospho-glycerol acyltransferase (n-C18:0) | 2-Acyl-sn-glycero-3-phosphoglycerol (n-C18:0) + ATP + Octadecanoate (n-C18:0) → AMP + Phosphatidylglycerol (dioctadecanoyl, n-C18:0) + Diphosphate | cytosol | - | WP_093192220.1 | -
Acyl-(acyl carrier protein):phosphate acyltransferase (C18:1) | H+ + Cis-octadec-11-enoyl-[acyl-carrier protein] (n-C18:1) + Phosphate → Acyl carrier protein + Octadecanoyl-phosphate (n-C18:1) | cytosol | - | WP_093191790.1 | -
Acyl-phosphate:glycerol-3-phosphate acyltransferase (C18:1) | Glycerol 3-phosphate + Octadecanoyl-phosphate (n-C18:1) → 1-octadec-11-enoyl-sn-glycerol 3-phosphate + H+ + Phosphate | cytosol | - | WP_093191425.1 | -
1-octadec-7-enoyl-sn-glycerol 3-phosphate O-acyltransferase (n-C18:1) | 1-octadec-11-enoyl-sn-glycerol 3-phosphate + Cis-octadec-11-enoyl-[acyl-carrier protein] (n-C18:1) → Acyl carrier protein + 1,2-dioctadec-11-enoyl-sn-glycerol 3-phosphate | cytosol | 2.3.1.51 | WP_093191200.1 | -
CDP-diacylglycerol synthetase (n-C18:1) | CTP + H+ + 1,2-dioctadec-11-enoyl-sn-glycerol 3-phosphate → CDP-1,2-dioctadec-11-enoylglycerol + Diphosphate | cytosol | 2.7.7.41 | WP_093194411.1 | -
Phosphatidylglycerol synthase (n-C18:1) | CDP-1,2-dioctadec-11-enoylglycerol + Glycerol 3-phosphate → CMP + H+ + Phosphatidylglycerophosphate (dioctadec-11-enoyl, n-C18:1) | cytosol | 2.7.8.5 | - | -
Acylphosphatase (C18:1) | H2O + Octadecanoyl-phosphate (n-C18:1) → 2 H+ + Octadecenoate (n-C18:1) + Phosphate | cytosol | - | WP_093191378.1 | -
2-acyl-glycerophospho-ethanolamine acyltransferase (n-C18:1) | 2-Acyl-sn-glycero-3-phosphoethanolamine (n-C18:1) + ATP + Octadecenoate (n-C18:1) → AMP + Phosphatidylethanolamine (dioctadec-11-enoyl, n-C18:1) + Diphosphate | cytosol | - | WP_093192220.1 | -
2-acyl-glycerophospho-glycerol acyltransferase (n-C18:1) | 2-Acyl-sn-glycero-3-phosphoglycerol (n-C18:1) + ATP + Octadecenoate (n-C18:1) → AMP + Phosphatidylglycerol (dioctadec-11-enoyl, n-C18:1) + Diphosphate | cytosol | - | WP_093192220.1 | -
Aldose reductase (acetol) | Acetol + H+ + NADH → (R)-Propane-1,2-diol + NAD+ | cytosol | - | - | -
Diacylglycerol kinase (n-C12:0) | 1,2-Diacyl-sn-glycerol (didodecanoyl, n-C12:0) + ATP → ADP + H+ + 1,2-didodecanoyl-sn-glycerol 3-phosphate | cytosol | - | WP_093190802.1 or WP_093193451.1 | -
Diacylglycerol kinase (n-C14:0) | 1,2-Diacyl-sn-glycerol (ditetradecanoyl, n-C14:0) + ATP → ADP + H+ + 1,2-ditetradecanoyl-sn-glycerol 3-phosphate | cytosol | - | WP_093190802.1 or WP_093193451.1 | -
Diacylglycerol kinase (n-C14:1) | 1,2-Diacyl-sn-glycerol (ditetradec-7-enoyl, n-C14:1) + ATP → ADP + H+ + 1,2-ditetradec-7-enoyl-sn-glycerol 3-phosphate | cytosol | - | WP_093193451.1 | -
Diacylglycerol kinase (n-C16:0) | 1,2-Diacyl-sn-glycerol (dihexadecanoyl, n-C16:0) + ATP → ADP + H+ + 1,2-dihexadecanoyl-sn-glycerol 3-phosphate | cytosol | 2.7.1.107 | WP_093190802.1 or WP_093193451.1 | -
Diacylglycerol kinase (n-C16:1) | 1,2-Diacyl-sn-glycerol (dihexadec-9-enoyl, n-C16:1) + ATP → ADP + H+ + 1,2-dihexadec-9-enoyl-sn-glycerol 3-phosphate | cytosol | - | WP_093190802.1 or WP_093193451.1 | -
Diacylglycerol kinase (n-C18:0) | 1,2-Diacyl-sn-glycerol (dioctadecanoyl, n-C18:0) + ATP → ADP + H+ + 1,2-dioctadecanoyl-sn-glycerol 3-phosphate | cytosol | - | WP_093190802.1 or WP_093193451.1 | -
Diacylglycerol kinase (n-C18:1) | 1,2-Diacyl-sn-glycerol (dioctadec-11-enoyl, n-C18:1) + ATP → ADP + H+ + 1,2-dioctadec-11-enoyl-sn-glycerol 3-phosphate | cytosol | - | WP_093190802.1 or WP_093193451.1 | -
Lysophospholipase L2 (2-acylglycerophosphotidate, n-C16:0) | 2-hexadecanoyl-sn-glycerol 3-phosphate + H2O → Glycerol 3-phosphate + 2 H+ + Hexadecanoate (n-C16:0) | cytosol | 3.1.1.5 | - | -
Glycerol-3-phosphate acyltransferase (C12:0) | Dodecanoyl-ACP (n-C12:0ACP) + Glycerol 3-phosphate → 1-dodecanoyl-sn-glycerol 3-phosphate + Acyl carrier protein | cytosol | 2.3.1.15 | WP_093191790.1 | -
Glycerol-3-phosphate acyltransferase (C14:0) | Glycerol 3-phosphate + Myristoyl-ACP (n-C14:0ACP) → 1-tetradecanoyl-sn-glycerol 3-phosphate + Acyl carrier protein | cytosol | 2.3.1.15 | WP_093191790.1 | -
Glycerol-3-phosphate acyltransferase (C16:0) | Glycerol 3-phosphate + Palmitoyl-ACP (n-C16:0ACP) → 1-hexadecanoyl-sn-glycerol 3-phosphate + Acyl carrier protein | cytosol | 2.3.1.15 | WP_093191425.1 or WP_093191790.1 | -
Glycerol-3-phosphate acyltransferase (C16:1) | Glycerol 3-phosphate + Cis-hexadec-9-enoyl-[acyl-carrier protein] (n-C16:1) → 1-hexadec-9-enoyl-sn-glycerol 3-phosphate + Acyl carrier protein | cytosol | 2.3.1.15 | WP_093191425.1 or WP_093191790.1 | -
Glycerol-3-phosphate acyltransferase (C18:0) | Glycerol 3-phosphate + Octadecanoyl-ACP (n-C18:0ACP) → 1-octadecanoyl-sn-glycerol 3-phosphate + Acyl carrier protein | cytosol | 2.3.1.15 | WP_093191425.1 or WP_093191790.1 | -
Glycerol-3-phosphate acyltransferase (C18:1) | Glycerol 3-phosphate + Cis-octadec-11-enoyl-[acyl-carrier protein] (n-C18:1) → 1-octadec-11-enoyl-sn-glycerol 3-phosphate + Acyl carrier protein | cytosol | 2.3.1.15 | WP_093191425.1 or WP_093191790.1 | -
Glycerol-3-phosphate dehydrogenase (NAD) | Glycerol 3-phosphate + NAD+ ⇌ Dihydroxyacetone phosphate + H+ + NADH | cytosol | 1.1.1.94 | WP_093191215.1 | -
Glycerol 3 phosphate dehydrogenase  menaquinone 7 | Glycerol 3-phosphate + Menaquinone 7 → Dihydroxyacetone phosphate + Menaquinol 7 | cytosol | - | WP_093194214.1 | -
Lysophospholipase L2 (2-acylglycerophosphoethanolamine, n-C16:0) | 2-Acyl-sn-glycero-3-phosphoethanolamine (n-C16:0) + H2O → Sn-Glycero-3-phosphoethanolamine + H+ + Hexadecanoate (n-C16:0) | cytosol | 3.1.1.5 | WP_093194337.1 | -
Glycerophosphodiester phosphodiesterase (Glycerophosphoethanolamine) | Sn-Glycero-3-phosphoethanolamine + H2O → Ethanolamine + Glycerol 3-phosphate + H+ | cytosol | 3.1.4.46 | WP_093191070.1 | -
Lysophospholipase L2 (2-acylglycerophosphoethanolamine, n-C18:0) | 2-Acyl-sn-glycero-3-phosphoethanolamine (n-C18:0) + H2O → Sn-Glycero-3-phosphoethanolamine + H+ + Octadecanoate (n-C18:0) | cytosol | 3.1.1.5 | WP_093194337.1 | -
Lysophospholipase L2 (2-acylglycerophosphoglycerol, n-C12:0) | 2-Acyl-sn-glycero-3-phosphoglycerol (n-C12:0) + H2O → Dodecanoate (n-C12:0) + Glycerophosphoglycerol + H+ | cytosol | - | - | -
Glycerophosphodiester phosphodiesterase (Glycerophosphoglycerol) | Glycerophosphoglycerol + H2O → Glycerol + Glycerol 3-phosphate + H+ | cytosol | 3.1.4.46 | WP_093191070.1 | -
Lysophospholipase L2 (2-acylglycerophosphoglycerol, n-C14:0) | 2-Acyl-sn-glycero-3-phosphoglycerol (n-C14:0) + H2O → Glycerophosphoglycerol + H+ + Tetradecanoate (n-C14:0) | cytosol | - | - | -
Lysophospholipase L2 (2-acylglycerophosphoglycerol, n-C16:1) | 2-Acyl-sn-glycero-3-phosphoglycerol (n-C16:1) + H2O → Glycerophosphoglycerol + H+ + Hexadecenoate (n-C16:1) | cytosol | - | - | -
Lysophospholipase L2 (2-acylglycerophosphoglycerol, n-C18:0) | 2-Acyl-sn-glycero-3-phosphoglycerol (n-C18:0) + H2O → Glycerophosphoglycerol + H+ + Octadecanoate (n-C18:0) | cytosol | - | - | -
Lysophospholipase L2 (2-acylglycerophosphoglycerol, n-C18:1) | 2-Acyl-sn-glycero-3-phosphoglycerol (n-C18:1) + H2O → Glycerophosphoglycerol + H+ + Octadecenoate (n-C18:1) | cytosol | - | - | -
Phosphatidate phosphatase (periplasmic, n-C12:0) | H2O + 1,2-didodecanoyl-sn-glycerol 3-phosphate → 1,2-Diacyl-sn-glycerol (didodecanoyl, n-C12:0) + Phosphate | periplasm | - | - | -
Phosphatidate phosphatase (periplasmic, n-C14:0) | H2O + 1,2-ditetradecanoyl-sn-glycerol 3-phosphate → 1,2-Diacyl-sn-glycerol (ditetradecanoyl, n-C14:0) + Phosphate | periplasm | - | - | -
Phosphatidate phosphatase (periplasmic, n-C14:1) | H2O + 1,2-ditetradec-7-enoyl-sn-glycerol 3-phosphate → 1,2-Diacyl-sn-glycerol (ditetradec-7-enoyl, n-C14:1) + Phosphate | periplasm | - | - | -
Phosphatidate phosphatase (periplasmic, n-C16:1) | H2O + 1,2-dihexadec-9-enoyl-sn-glycerol 3-phosphate → 1,2-Diacyl-sn-glycerol (dihexadec-9-enoyl, n-C16:1) + Phosphate | periplasm | - | - | -
Phosphatidate phosphatase (periplasmic, n-C18:0) | H2O + 1,2-dioctadecanoyl-sn-glycerol 3-phosphate → 1,2-Diacyl-sn-glycerol (dioctadecanoyl, n-C18:0) + Phosphate | periplasm | - | - | -
Phosphatidate phosphatase (periplasmic, n-C18:1) | H2O + 1,2-dioctadec-11-enoyl-sn-glycerol 3-phosphate → 1,2-Diacyl-sn-glycerol (dioctadec-11-enoyl, n-C18:1) + Phosphate | periplasm | - | - | -
Phosphatidylglycerol phosphate phosphatase (periplasm, n-C14:0) | H2O + Phosphatidylglycerophosphate (didodecanoyl, n-C12:0) → Phosphatidylglycerol (didodecanoyl, n-C12:0) + Phosphate | periplasm | 3.1.3.27 | - | -
Phospholipase A1 (phosphatidylglycerol, n-C12:0) (periplasm) | H2O + Phosphatidylglycerol (didodecanoyl, n-C12:0) → 2-Acyl-sn-glycero-3-phosphoglycerol (n-C12:0) + Dodecanoate (n-C12:0) + H+ | periplasm | - | - | -
Phosphatidylglycerol phosphate phosphatase (periplasm, n-C14:0) | H2O + Phosphatidylglycerophosphate (ditetradecanoyl, n-C14:0) → Phosphatidylglycerol (ditetradecanoyl, n-C14:0) + Phosphate | periplasm | - | - | -
Phospholipase A1 (phosphatidylglycerol, n-C14:0) (periplasm) | H2O + Phosphatidylglycerol (ditetradecanoyl, n-C14:0) → 2-Acyl-sn-glycero-3-phosphoglycerol (n-C14:0) + H+ + Tetradecanoate (n-C14:0) | periplasm | - | - | -
Phosphatidylglycerol phosphate phosphatase (periplasm, n-C16:1) | H2O + Phosphatidylglycerophosphate (dihexadec-9-enoyl, n-C16:1) → Phosphatidylglycerol (dihexadec-9-enoyl, n-C16:1) + Phosphate | periplasm | 3.1.3.27 | - | -
Phospholipase A1 (phosphatidylglycerol, n-C16:1) (periplasm) | H2O + Phosphatidylglycerol (dihexadec-9-enoyl, n-C16:1) → 2-Acyl-sn-glycero-3-phosphoglycerol (n-C16:1) + H+ + Hexadecenoate (n-C16:1) | periplasm | - | - | -
Phosphatidylglycerol phosphate phosphatase (periplasm, n-C18:0) | H2O + Phosphatidylglycerophosphate (dioctadecanoyl, n-C18:0) → Phosphatidylglycerol (dioctadecanoyl, n-C18:0) + Phosphate | periplasm | 3.1.3.27 | - | -
Phospholipase A1 (phosphatidylglycerol, n-C18:0) (periplasm) | H2O + Phosphatidylglycerol (dioctadecanoyl, n-C18:0) → 2-Acyl-sn-glycero-3-phosphoglycerol (n-C18:0) + H+ + Octadecanoate (n-C18:0) | periplasm | - | - | -
Phosphatidylglycerol phosphate phosphatase (periplasm, n-C18:1) | H2O + Phosphatidylglycerophosphate (dioctadec-11-enoyl, n-C18:1) → Phosphatidylglycerol (dioctadec-11-enoyl, n-C18:1) + Phosphate | periplasm | 3.1.3.27 | - | -
Phospholipase A1 (phosphatidylglycerol, n-C18:1) (periplasm) | H2O + Phosphatidylglycerol (dioctadec-11-enoyl, n-C18:1) → 2-Acyl-sn-glycero-3-phosphoglycerol (n-C18:1) + H+ + Octadecenoate (n-C18:1) | periplasm | - | - | -
Phospholipase A1 (phosphatidate, n-C16:0) (periplasm) | H2O + 1,2-dihexadecanoyl-sn-glycerol 3-phosphate → 2-hexadecanoyl-sn-glycerol 3-phosphate + Hexadecanoate (n-C16:0) | periplasm | 3.1.1.32 | - | -
Phospholipase A1 (phosphatidylethanolamine, n-C12:0) (periplasm) | H2O + Phosphatidylethanolamine (didodecanoyl, n-C12:0) → 2-Acyl-sn-glycero-3-phosphoethanolamine (n-C12:0) + Dodecanoate (n-C12:0) + H+ | periplasm | - | - | -
Phospholipase A1 (phosphatidylethanolamine, n-C14:0) (periplasm) | H2O + Phosphatidylethanolamine (ditetradecanoyl, n-C14:0) → 2-Acyl-sn-glycero-3-phosphoethanolamine (n-C14:0) + H+ + Tetradecanoate (n-C14:0) | periplasm | - | - | -
Phospholipase A1 (phosphatidylethanolamine, n-C14:1) (periplasm) | H2O + Phosphatidylethanolamine (ditetradec-7-enoyl, n-C14:1) → 2-Acyl-sn-glycero-3-phosphoethanolamine (n-C14:1) + H+ + Tetradecenoate (n-C14:1) | periplasm | - | - | -
Phospholipase A1 (phosphatidylethanolamine, n-C16:0) (periplasm) | H2O + Phosphatidylethanolamine (dihexadecanoyl, n-C16:0) → 2-Acyl-sn-glycero-3-phosphoethanolamine (n-C16:0) + H+ + Hexadecanoate (n-C16:0) | periplasm | 3.1.1.32 | - | -
Phospholipase A1 (phosphatidylethanolamine, n-C16:1) (periplasm) | H2O + Phosphatidylethanolamine (dihexadec-9enoyl, n-C16:1) → 2-Acyl-sn-glycero-3-phosphoethanolamine (n-C16:1) + H+ + Hexadecenoate (n-C16:1) | periplasm | - | - | -
Phospholipase A1 (phosphatidylethanolamine, n-C18:0) (periplasm) | H2O + Phosphatidylethanolamine (dioctadecanoyl, n-C18:0) → 2-Acyl-sn-glycero-3-phosphoethanolamine (n-C18:0) + H+ + Octadecanoate (n-C18:0) | periplasm | 3.1.1.32 | - | -
Phospholipase A1 (phosphatidylethanolamine, n-C18:1) (periplasm) | H2O + Phosphatidylethanolamine (dioctadec-11-enoyl, n-C18:1) → 2-Acyl-sn-glycero-3-phosphoethanolamine (n-C18:1) + H+ + Octadecenoate (n-C18:1) | periplasm | - | - | -
Phospholipase A1 (phosphatidylglycerol, n-C14:1) (periplasm) | H2O + Phosphatidylglycerol (ditetradec-7-enoyl, n-C14:1) → 2-Acyl-sn-glycero-3-phosphoglycerol (n-C14:1) + H+ + Tetradecenoate (n-C14:1) | periplasm | - | - | -
Phospholipase A1 (phosphatidylglycerol, n-C16:0) (periplasm) | H2O + Phosphatidylglycerol (dihexadecanoyl, n-C16:0) → 2-Acyl-sn-glycero-3-phosphoglycerol (n-C16:0) + H+ + Hexadecanoate (n-C16:0) | periplasm | - | - | -

Subsystem: Glycerophospholipid metabolism